CDP-diacylglycerol degradation in Stenotrophomonas beteli

Class: Phospholipid metabolism. Proteins placed by automatic annotation (unreviewed entries).

Sub-pathway: phosphatidate from CDP-diacylglycerol
Step 1 of 1: CDP-diacylglycerol diphosphatase (EC 3.6.1.26). Genes: ARC23_14020 (A0A0R0B670)
  a CDP-1,2-diacyl-sn-glycerol + H2O = a 1,2-diacyl-sn-glycero-3-phosphate + CMP + 2 H(+) [RHEA:15221]
